N(7)-methylguanine-tRNA biosynthesis in Pseudomyxococcus hansupus

Class: tRNA modification. Proteins placed by automatic annotation (unreviewed entries).

Member: tRNA (guanine(46)-N(7))-methyltransferase (EC 2.1.1.33). Genes: trmB (A176_001119, A0A0H4X8N0)
  guanosine(46) in tRNA + S-adenosyl-L-methionine = N(7)-methylguanosine(46) in tRNA + S-adenosyl-L-homocysteine [RHEA:42708]
